Pathway: O-Antigen repeat unit biosynthesis - Vibrio tarriae
KEGG pathway vti00542
Organism: Vibrio tarriae (Prokaryotes > Bacteria > other Gammaproteobacteria > Vibrio)
Projected from a reference pathway through KEGG orthologs, so not all of it need apply to this organism.
Only part of this genome's gene assignments is listed here.
Class: Metabolism > Glycan biosynthesis and metabolism

Genes
  wecA (CEQ48_17720): undecaprenyl-phosphate alpha-N-acetylglucosaminyl 1-phosphate transferase [K02851; EC 2.7.8.33, 2.7.8.35]
